Heme O biosynthesis in Candidatus Synechococcus spongiarum LMB bulk15M

Class: Porphyrin-containing compound metabolism. Proteins placed by automatic annotation (unreviewed entries).

Sub-pathway: heme O from protoheme
Step 1 of 1: heme o synthase (EC 2.5.1.141). Genes: ctaB (BV61_00435, A0A1T1D3P8)
  heme b + (2E,6E)-farnesyl diphosphate + H2O = Fe(II)-heme o + diphosphate [RHEA:28070]
